L-proline biosynthesis in Cereibacter ovatus

Class: Amino-acid biosynthesis. Proteins placed by automatic annotation (unreviewed entries).

Sub-pathway: L-glutamate 5-semialdehyde from L-glutamate
Step 1 of 2: glutamate 5-kinase (EC 2.7.2.11). Genes: proB (SAMN05878503_1318, A0A285D6T4)
  L-glutamate + ATP = L-glutamyl 5-phosphate + ADP [RHEA:14877]
Step 2 of 2: glutamate-5-semialdehyde dehydrogenase (EC 1.2.1.41). Genes: proA (SAMN05878503_1319, A0A285D5H3)
  L-glutamate 5-semialdehyde + phosphate + NADP(+) = L-glutamyl 5-phosphate + NADPH + H(+) [RHEA:19541]

Sub-pathway: L-proline from L-glutamate 5-semialdehyde
Step 1 of 1: pyrroline-5-carboxylate reductase (EC 1.5.1.2). Genes: proC (SAMN05878503_1114, A0A285CXV8)
  L-proline + NADP(+) = (S)-1-pyrroline-5-carboxylate + NADPH + 2 H(+) [RHEA:14109]
  L-proline + NAD(+) = (S)-1-pyrroline-5-carboxylate + NADH + 2 H(+) [RHEA:14105]
